DTMP biosynthesis via salvage pathway in Pseudaminobacter soli (ex Li et al. 2025)

Class: Pyrimidine metabolism. Proteins placed by automatic annotation (unreviewed entries).

Sub-pathway: dTMP from thymine
Step 1 of 2: thymidine phosphorylase (EC 2.4.2.4); pyrimidine-nucleoside phosphorylase (EC 2.4.2.2). Genes: deoA (C7I85_28755, A0A2P7RR07)
  thymidine + phosphate = 2-deoxy-alpha-D-ribose 1-phosphate + thymine [RHEA:16037]
